phaeogem Pylaiella littoralis: phospholipid desaturation
Organism: Pylaiella littoralis
3 reactions and 2 genes.

1. RXN-1725
   1-oleoyl-2-palmitoyl-phosphatidylglycerol + dioxygen + 2 a reduced ferredoxin [iron-sulfur] cluster + 2 H+ -> 1-oleoyl-2-(3E)-hexadecenoyl-phosphatidylglycerol + 2 H2O + 2 an oxidized ferredoxin [iron-sulfur] cluster  (cytosol)
   Genes: (P_littoralis_Contig303_68_1) or (P_littoralis_Contig73_38_1)

2. RXN-8318
   1-linoleoyl-2-palmitoyl-phosphatidylglycerol + dioxygen + 2 a reduced ferredoxin [iron-sulfur] cluster + 2 H+ -> 1-linoleoyl-2-(3E)-hexadecenoyl-phosphatidylglycerol + 2 H2O + 2 an oxidized ferredoxin [iron-sulfur] cluster  (cytosol)
   Genes: (P_littoralis_Contig73_38_1) or (P_littoralis_Contig303_68_1)

3. RXN-8319
   1-α-linolenoyl-2-palmitoyl-phosphatidylglycerol + dioxygen + 2 a reduced ferredoxin [iron-sulfur] cluster + 2 H+ -> 2 an oxidized ferredoxin [iron-sulfur] cluster + 1-α-linolenoyl-2-(3E)-hexadecenoyl-phosphatidylglycerol + 2 H2O  (cytosol)
   Genes: (P_littoralis_Contig73_38_1) or (P_littoralis_Contig303_68_1)